Pyruvate oxidation in Candidatus Eisenbacteria bacterium

Genome GCA_020349905.1 (Other_Bacteria); 5 of 10 orthologous groups present.

- PorA, Pyruvate:ferredoxin oxidoreductase or related 2-oxoacid:ferredoxin oxidoreductase, alpha subunit (COG0674; EC 1.2.7.1): JSW03_00830 (UCF78855.1, 377 aa), JSW03_01190 (UCF78918.1, 347 aa), JSW03_01495 (UCF79790.1, 377 aa), JSW03_04170 (UCF79445.1, 548 aa), JSW03_06605 (UCF77779.1, 384 aa)
- PorB, Pyruvate:ferredoxin oxidoreductase or related 2-oxoacid:ferredoxin oxidoreductase, beta subunit (COG1013; EC 1.2.7.1): JSW03_00825 (UCF78854.1, 431 aa), JSW03_01195 (UCF78919.1, 488 aa), JSW03_01490 (UCF78967.1, 312 aa), JSW03_04165 (UCF79444.1, 281 aa), JSW03_06600 (UCF77778.1, 291 aa)
- PorG, Pyruvate:ferredoxin oxidoreductase or related 2-oxoacid:ferredoxin oxidoreductase, gamma subunit (COG1014; EC 1.2.7.1): JSW03_00825 (UCF78854.1, 431 aa), JSW03_01195 (UCF78919.1, 488 aa), JSW03_01505 (UCF78969.1, 190 aa), JSW03_02105 (UCF79070.1, 194 aa), JSW03_04170 (UCF79445.1, 548 aa), JSW03_06595 (UCF77777.1, 185 aa)
- PorD, Pyruvate:ferredoxin oxidoreductase or related 2-oxoacid:ferredoxin oxidoreductase, delta subunit (COG1144; EC 1.2.7.1): JSW03_01500 (UCF78968.1, 101 aa)
- PflD, Pyruvate-formate lyase (COG1882; EC 2.3.1.54): JSW03_01135 (UCF78909.1, 786 aa)
Not found in this genome: AcoB (COG0022), AceF (COG0508), AcoA (COG1071), AceE (COG2609), PDC1 (COG3961)
